One subsystem of Hypericibacter-adhaerens (paromita98/RECONSTRUCTION-OF-GENOME-SCALE-METABOLIC-MODEL), a genome-scale metabolic model of Hypericibacter adhaerens: 3 reactions and 2 genes.

- Phosphate + Acetyl-CoA <=> CoA + Acetylphosphate in the cytosol. acetyl-CoA:phosphate acetyltransferase (EC 2.3.1.8), no gene assigned. KEGG R00230; MetaNetX MNXR103319.
- H+ + 3-Sulfopyruvate => CO2 + Sulfoacetaldehyde in the cytosol. sulfopyruvate carboxy-lyase (EC 4.1.1.79), no gene assigned. KEGG R05774; MetaNetX MNXR104480.
- Phosphate + Sulfoacetaldehyde => Acetylphosphate + Sulfite in the cytosol. acetyl-phosphate:sulfite S-acetyltransferase (acyl-phosphate hydrolysing, 2-oxoethyl-forming) (EC 2.3.3.15, 4.4.1.12), encoded by NZ_CP042582_1_1336921_1335221 or NZ_CP042582_1_4521086_4522657. KEGG R05651; MetaNetX MNXR109737.

Genes: NZ_CP042582_1_1336921_1335221, NZ_CP042582_1_4521086_4522657

Subsystem: sulfolactate degradation II